UMP biosynthesis via de novo pathway in Veillonella denticariosi JCM 15641

Class: Pyrimidine metabolism. Proteins placed by automatic annotation (unreviewed entries).

Sub-pathway: (S)-dihydroorotate from bicarbonate
Step 1 of 3: carbamoyl-phosphate synthase (glutamine-hydrolyzing) (EC 6.3.5.5); glutaminase (EC 3.5.1.2). Genes: carA (VEHSUH05_02160, A0A2S7ZBC5)
  hydrogencarbonate + L-glutamine + 2 ATP + H2O = carbamoyl phosphate + L-glutamate + 2 ADP + phosphate + 2 H(+) [RHEA:18633]
  L-glutamine + H2O = L-glutamate + NH4(+) [RHEA:15889]
Step 1 of 3: carbamoyl-phosphate synthase (glutamine-hydrolyzing) (EC 6.3.5.5); carbamoyl-phosphate synthase (ammonia) (EC 6.3.4.16). Genes: carB (VEHSUH05_02165, A0A2S7ZBD0)
  hydrogencarbonate + L-glutamine + 2 ATP + H2O = carbamoyl phosphate + L-glutamate + 2 ADP + phosphate + 2 H(+) [RHEA:18633]
  hydrogencarbonate + NH4(+) + 2 ATP = carbamoyl phosphate + 2 ADP + phosphate + 2 H(+) [RHEA:18029]
Step 2 of 3: aspartate carbamoyltransferase (EC 2.1.3.2). Genes: pyrB (VEHSUH05_02150, A0A2S7ZBH7)
  carbamoyl phosphate + L-aspartate = N-carbamoyl-L-aspartate + phosphate + H(+) [RHEA:20013]
Step 3 of 3: dihydroorotase (EC 3.5.2.3). Genes: pyrC (VEHSUH05_02155, A0A2S7ZBH9)
  (S)-dihydroorotate + H2O = N-carbamoyl-L-aspartate + H(+) [RHEA:24296]

Sub-pathway: UMP from orotate
Step 1 of 2: orotate phosphoribosyltransferase (EC 2.4.2.10). Genes: pyrE (VEHSUH05_01855, A0A2S7ZD22)
  orotidine 5'-phosphate + diphosphate = orotate + 5-phospho-alpha-D-ribose 1-diphosphate [RHEA:10380]
Step 2 of 2: orotidine-5'-phosphate decarboxylase (EC 4.1.1.23). Genes: pyrF (VEHSUH05_01860, A0A2S7ZDI1)
  orotidine 5'-phosphate + H(+) = UMP + CO2 [RHEA:11596]

Not placed at a step:
Member. Genes: pyrD (VEHSUH05_02175, A0A2S7ZBC3)
  (S)-dihydroorotate + A = orotate + AH2 [RHEA:18073]
Other members. Genes: pyrK (VEHSUH05_02170, A0A2S7ZBB7)
